Dafachronic acid biosynthesis in Carassius auratus

Class: Steroid hormone biosynthesis. Proteins placed by automatic annotation (unreviewed entries).

Member: cholesterol 7-desaturase (EC 1.14.19.21). Genes: LOC113063929 (A0A6P6M245)
  cholesterol + NADPH + O2 + H(+) = 7-dehydrocholesterol + NADP(+) + 2 H2O [RHEA:45024]
  cholesterol + NADH + O2 + H(+) = 7-dehydrocholesterol + NAD(+) + 2 H2O [RHEA:51644]
Member: cholesterol 7-desaturase (EC 1.14.19.21). Genes: LOC113063929 (A0A6P6M0D5)
  cholesterol + NADH + O2 + H(+) = 7-dehydrocholesterol + NAD(+) + 2 H2O [RHEA:51644]
  cholesterol + NADPH + O2 + H(+) = 7-dehydrocholesterol + NADP(+) + 2 H2O [RHEA:45024]
